Organism: Mus musculus (translated from human by orthology)
Evidence: text mining, prediction, high-throughput screens or automatic expansion of pathway diagrams; not curated as such by hand

Text-mined or predicted regulation:
- Transcription factors without a cited paper, each regulates transcription of [this gene product]: Brf2 [ReMap, DoRothEA confidence D]; Cebpa [ARACNe-GTEx, PAZAR, DoRothEA confidence D]; Ctcf, Egr1, Tfap2c [PAZAR, DoRothEA confidence D]; Foxa1 [ARACNe-GTEx, JASPAR, PAZAR, DoRothEA confidence B]

Target: Cds1
Identifier: P98191
Protein name: Phosphatidate cytidylyltransferase 1